One subsystem of AGORA2 Pantoea agglomerans MP2, a genome-scale metabolic model of Pantoea agglomerans MP2, version 2.01: 119 reactions and 14 genes.
Reactions are grouped by the subsystem they have in other AGORA2 strains.

1. enoyl-[acyl-carrier-protein] reductase (NADH) (n-C10:0), EC 1.3.1.9
   H+ + NADH + trans-Dec-2-enoyl-[acyl-carrier protein] → Decanoyl-ACP (n-C10:0ACP) + NAD+  (cytoplasm)
   Genes: Pantoea_agglomerans_MP2__.RAST.CDS.2191

2. 3-oxoacyl-[acyl-carrier-protein] synthase (n-C12:0), EC 2.3.1.41
   Decanoyl-ACP (n-C10:0ACP) + H+ + Malonyl-[acyl-carrier protein] → 3-Oxododecanoyl-[acyl-carrier protein] + acyl carrier protein + CO2  (cytoplasm)
   Genes: (Pantoea_agglomerans_MP2__.RAST.CDS.1621 and (Pantoea_agglomerans_MP2__.RAST.CDS.1625 or Pantoea_agglomerans_MP2__.RAST.CDS.25)) or Pantoea_agglomerans_MP2__.RAST.CDS.2906

3. 3-oxoacyl-[acyl-carrier-protein] reductase (n-C12:0), EC 1.1.1.100
   3-Oxododecanoyl-[acyl-carrier protein] + H+ + NADPH ⇌ (R)-3-Hydroxydodecanoyl-[acyl-carrier protein] + NADP+  (cytoplasm)
   Genes: Pantoea_agglomerans_MP2__.RAST.CDS.1807 or Pantoea_agglomerans_MP2__.RAST.CDS.631 or Pantoea_agglomerans_MP2__.RAST.CDS.2053 or Pantoea_agglomerans_MP2__.RAST.CDS.1623 or Pantoea_agglomerans_MP2__.RAST.CDS.738 or Pantoea_agglomerans_MP2__.RAST.CDS.870

4. Fatty-acyl-ACP synthase (n-C14:0ACP), reversed
   acyl carrier protein + CO2 + H2O + Myristoyl-ACP (n-C14:0ACP) + 2 NADP+ → Dodecanoyl-ACP (n-C12:0ACP) + 3 H+ + Malonyl-[acyl-carrier protein] + 2 NADPH  (cytoplasm)

5. 3-oxoacyl-[acyl-carrier-protein] synthase (n-C14:0), EC 2.3.1.41
   Dodecanoyl-ACP (n-C12:0ACP) + H+ + Malonyl-[acyl-carrier protein] → 3-Oxotetradecanoyl-[acyl-carrier protein] + acyl carrier protein + CO2  (cytoplasm)
   Genes: ((Pantoea_agglomerans_MP2__.RAST.CDS.25 or Pantoea_agglomerans_MP2__.RAST.CDS.1625) and Pantoea_agglomerans_MP2__.RAST.CDS.1621) or Pantoea_agglomerans_MP2__.RAST.CDS.2906

6. 3-oxoacyl-[acyl-carrier-protein] reductase (n-C14:0), EC 1.1.1.100
   3-Oxotetradecanoyl-[acyl-carrier protein] + H+ + NADPH ⇌ (R)-3-Hydroxytetradecanoyl-[acyl-carrier protein] + NADP+  (cytoplasm)
   Genes: Pantoea_agglomerans_MP2__.RAST.CDS.1807 or Pantoea_agglomerans_MP2__.RAST.CDS.631 or Pantoea_agglomerans_MP2__.RAST.CDS.2053 or Pantoea_agglomerans_MP2__.RAST.CDS.1623 or Pantoea_agglomerans_MP2__.RAST.CDS.870 or Pantoea_agglomerans_MP2__.RAST.CDS.738

7. 3-oxoacyl-[acyl-carrier-protein] synthase (n-C10:0), EC 2.3.1.41
   H+ + Malonyl-[acyl-carrier protein] + Octanoyl-ACP (n-C8:0ACP) → 3-Oxodecanoyl-[acyl-carrier protein] + acyl carrier protein + CO2  (cytoplasm)
   Genes: (Pantoea_agglomerans_MP2__.RAST.CDS.1621 and (Pantoea_agglomerans_MP2__.RAST.CDS.25 or Pantoea_agglomerans_MP2__.RAST.CDS.1625)) or Pantoea_agglomerans_MP2__.RAST.CDS.2906

8. 3-oxoacyl-[acyl-carrier-protein] reductase (n-C10:0), EC 1.1.1.100
   3-Oxodecanoyl-[acyl-carrier protein] + H+ + NADPH ⇌ (R)-3-Hydroxydecanoyl-[acyl-carrier protein] + NADP+  (cytoplasm)
   Genes: Pantoea_agglomerans_MP2__.RAST.CDS.738 or Pantoea_agglomerans_MP2__.RAST.CDS.870 or Pantoea_agglomerans_MP2__.RAST.CDS.1623 or Pantoea_agglomerans_MP2__.RAST.CDS.2053 or Pantoea_agglomerans_MP2__.RAST.CDS.631 or Pantoea_agglomerans_MP2__.RAST.CDS.1807

9. 10-methyl-undecanoyl-ACPmalonyl-[acyl-carrier-protein] C-acyltransferase (decarboxylating), EC 2.3.1.41
   10-methyl-undecanoyl-ACP + H+ + Malonyl-[acyl-carrier protein] → 12-methyl-3-oxo-tridecanoyl-ACP + acyl carrier protein + CO2  (cytoplasm)
   Genes: (Pantoea_agglomerans_MP2__.RAST.CDS.25 or Pantoea_agglomerans_MP2__.RAST.CDS.1625) and Pantoea_agglomerans_MP2__.RAST.CDS.1621

10. 12-methyl-3-oxo-tridecanoyl-ACPNADP+ oxidoreductase, EC 1.1.1.100
   12-methyl-3-oxo-tridecanoyl-ACP + H+ + NADPH ⇌ 12-methyl-3-hydroxy-tridecanoyl-ACP + NADP+  (cytoplasm)
   Genes: Pantoea_agglomerans_MP2__.RAST.CDS.870 or Pantoea_agglomerans_MP2__.RAST.CDS.738 or Pantoea_agglomerans_MP2__.RAST.CDS.2053 or Pantoea_agglomerans_MP2__.RAST.CDS.1623 or Pantoea_agglomerans_MP2__.RAST.CDS.631 or Pantoea_agglomerans_MP2__.RAST.CDS.1807

11. 10-methyl-dodecanoyl-ACPmalonyl-[acyl-carrier-protein] C-acyltransferase (decarboxylating), EC 2.3.1.41
   10-methyl-dodecanoyl-ACP + H+ + Malonyl-[acyl-carrier protein] → 12-methyl-3-oxo-tetra-decanoyl-ACP + acyl carrier protein + CO2  (cytoplasm)
   Genes: (Pantoea_agglomerans_MP2__.RAST.CDS.1625 or Pantoea_agglomerans_MP2__.RAST.CDS.25) and Pantoea_agglomerans_MP2__.RAST.CDS.1621

12. 12-methyl-3-oxo-tetra-decanoyl-ACPNADP+ oxidoreductase, EC 1.1.1.100
   12-methyl-3-oxo-tetra-decanoyl-ACP + H+ + NADPH ⇌ 12-methyl-3-hydroxy-tetra-decanoyl-ACP + NADP+  (cytoplasm)
   Genes: Pantoea_agglomerans_MP2__.RAST.CDS.738 or Pantoea_agglomerans_MP2__.RAST.CDS.870 or Pantoea_agglomerans_MP2__.RAST.CDS.631 or Pantoea_agglomerans_MP2__.RAST.CDS.1807 or Pantoea_agglomerans_MP2__.RAST.CDS.1623 or Pantoea_agglomerans_MP2__.RAST.CDS.2053

13. 12-methyl-3-hydroxy-tetra-decanoyl-ACP hydro-lyase, EC 4.2.1.59
   12-methyl-3-hydroxy-tetra-decanoyl-ACP → 12-methyl-trans-tetra-dec-2-enoyl-ACP + H2O  (cytoplasm)

14. 12-methyl-trans-tetra-dec-2-enoyl-ACPNAD+ oxidoreductase (A-specific), EC 1.3.1.9
   12-methyl-trans-tetra-dec-2-enoyl-ACP + H+ + NADH → 12-methyl-tetra-decanoyl-ACP + NAD+  (cytoplasm)
   Genes: Pantoea_agglomerans_MP2__.RAST.CDS.2191

15. 12-methyl-tetra-decanoyl-ACPmalonyl-[acyl-carrier-protein] C-acyltransferase (decarboxylating), EC 2.3.1.41
   12-methyl-tetra-decanoyl-ACP + H+ + Malonyl-[acyl-carrier protein] → 14-methyl-3-oxo-hexa-decanoyl-ACP + acyl carrier protein + CO2  (cytoplasm)
   Genes: Pantoea_agglomerans_MP2__.RAST.CDS.1621 and (Pantoea_agglomerans_MP2__.RAST.CDS.25 or Pantoea_agglomerans_MP2__.RAST.CDS.1625)

16. 14-methyl-3-oxo-hexa-decanoyl-ACPNADP+ oxidoreductase, EC 1.1.1.100
   14-methyl-3-oxo-hexa-decanoyl-ACP + H+ + NADPH ⇌ 14-methyl-3-hydroxy-hexa-decanoyl-ACP + NADP+  (cytoplasm)
   Genes: Pantoea_agglomerans_MP2__.RAST.CDS.738 or Pantoea_agglomerans_MP2__.RAST.CDS.870 or Pantoea_agglomerans_MP2__.RAST.CDS.631 or Pantoea_agglomerans_MP2__.RAST.CDS.1807 or Pantoea_agglomerans_MP2__.RAST.CDS.1623 or Pantoea_agglomerans_MP2__.RAST.CDS.2053

17. 14-methyl-3-hydroxy-hexa-decanoyl-ACP hydro-lyase, EC 4.2.1.59
   14-methyl-3-hydroxy-hexa-decanoyl-ACP → 14-methyl-trans-hexa-dec-2-enoyl-ACP + H2O  (cytoplasm)

18. 14-methyl-trans-hexa-dec-2-enoyl-ACPNAD+ oxidoreductase (A-specific), EC 1.3.1.9
   14-methyl-trans-hexa-dec-2-enoyl-ACP + H+ + NADH → 14-methyl-hexa-decanoyl-ACP + NAD+  (cytoplasm)
   Genes: Pantoea_agglomerans_MP2__.RAST.CDS.2191

19. 11-methyl-dodecanoyl-ACPmalonyl-[acyl-carrier-protein] C-acyltransferase (decarboxylating), EC 2.3.1.41
   11-methyl-dodecanoyl-ACP + H+ + Malonyl-[acyl-carrier protein] → 13-methyl-3-oxo-tetra-decanoyl-ACP + acyl carrier protein + CO2  (cytoplasm)
   Genes: (Pantoea_agglomerans_MP2__.RAST.CDS.1625 or Pantoea_agglomerans_MP2__.RAST.CDS.25) and Pantoea_agglomerans_MP2__.RAST.CDS.1621

20. 13-methyl-3-oxo-tetra-decanoyl-ACPNADP+ oxidoreductase, EC 1.1.1.100
   13-methyl-3-oxo-tetra-decanoyl-ACP + H+ + NADPH ⇌ 13-methyl-3-hydroxy-tetra-decanoyl-ACP + NADP+  (cytoplasm)
   Genes: Pantoea_agglomerans_MP2__.RAST.CDS.631 or Pantoea_agglomerans_MP2__.RAST.CDS.1807 or Pantoea_agglomerans_MP2__.RAST.CDS.2053 or Pantoea_agglomerans_MP2__.RAST.CDS.1623 or Pantoea_agglomerans_MP2__.RAST.CDS.870 or Pantoea_agglomerans_MP2__.RAST.CDS.738

21. 13-methyl-3-hydroxy-tetra-decanoyl-ACP hydro-lyase, EC 4.2.1.59
   13-methyl-3-hydroxy-tetra-decanoyl-ACP → 13-methyl-trans-tetra-dec-2-enoyl-ACP + H2O  (cytoplasm)

22. 13-methyl-trans-tetra-dec-2-enoyl-ACPNAD+ oxidoreductase (A-specific), EC 1.3.1.9
   13-methyl-trans-tetra-dec-2-enoyl-ACP + H+ + NADH → 13-methyl-tetra-decanoyl-ACP + NAD+  (cytoplasm)
   Genes: Pantoea_agglomerans_MP2__.RAST.CDS.2191

23. 13-methyl-tetra-decanoyl-ACPmalonyl-[acyl-carrier-protein] C-acyltransferase (decarboxylating), EC 2.3.1.41
   13-methyl-tetra-decanoyl-ACP + H+ + Malonyl-[acyl-carrier protein] → 15-methyl-3-oxo-hexa-decanoyl-ACP + acyl carrier protein + CO2  (cytoplasm)
   Genes: Pantoea_agglomerans_MP2__.RAST.CDS.1621 and (Pantoea_agglomerans_MP2__.RAST.CDS.1625 or Pantoea_agglomerans_MP2__.RAST.CDS.25)

24. 15-methyl-3-oxo-hexa-decanoyl-ACPNADP+ oxidoreductase, EC 1.1.1.100
   15-methyl-3-oxo-hexa-decanoyl-ACP + H+ + NADPH ⇌ 15-methyl-3-hydroxy-hexa-decanoyl-ACP + NADP+  (cytoplasm)
   Genes: Pantoea_agglomerans_MP2__.RAST.CDS.738 or Pantoea_agglomerans_MP2__.RAST.CDS.870 or Pantoea_agglomerans_MP2__.RAST.CDS.631 or Pantoea_agglomerans_MP2__.RAST.CDS.1807 or Pantoea_agglomerans_MP2__.RAST.CDS.2053 or Pantoea_agglomerans_MP2__.RAST.CDS.1623

25. 15-methyl-3-hydroxy-hexa-decanoyl-ACP hydro-lyase, EC 4.2.1.59
   15-methyl-3-hydroxy-hexa-decanoyl-ACP → 15-methyl-trans-hexa-dec-2-enoyl-ACP + H2O  (cytoplasm)

26. 15-methyl-trans-hexa-dec-2-enoyl-ACPNAD+ oxidoreductase (A-specific), EC 1.3.1.9
   15-methyl-trans-hexa-dec-2-enoyl-ACP + H+ + NADH → 15-methyl-hexa-decanoyl-ACP + NAD+  (cytoplasm)
   Genes: Pantoea_agglomerans_MP2__.RAST.CDS.2191

27. 12-methyl-tridecanoyl-ACPmalonyl-[acyl-carrier-protein] C-acyltransferase (decarboxylating), EC 2.3.1.41
   12-methyl-tridecanoyl-ACP + H+ + Malonyl-[acyl-carrier protein] → 14-methyl-3-oxo-pentadecanoyl-ACP + acyl carrier protein + CO2  (cytoplasm)
   Genes: (Pantoea_agglomerans_MP2__.RAST.CDS.25 or Pantoea_agglomerans_MP2__.RAST.CDS.1625) and Pantoea_agglomerans_MP2__.RAST.CDS.1621

28. 14-methyl-3-oxo-pentadecanoyl-ACPNADP+ oxidoreductase, EC 1.1.1.100
   14-methyl-3-oxo-pentadecanoyl-ACP + H+ + NADPH ⇌ 14-methyl-3-hydroxy-pentadecanoyl-ACP + NADP+  (cytoplasm)
   Genes: Pantoea_agglomerans_MP2__.RAST.CDS.870 or Pantoea_agglomerans_MP2__.RAST.CDS.738 or Pantoea_agglomerans_MP2__.RAST.CDS.1807 or Pantoea_agglomerans_MP2__.RAST.CDS.631 or Pantoea_agglomerans_MP2__.RAST.CDS.2053 or Pantoea_agglomerans_MP2__.RAST.CDS.1623

29. 3-oxoacyl-[acyl-carrier-protein] synthase (n-C16:0), EC 2.3.1.41
   H+ + Malonyl-[acyl-carrier protein] + Myristoyl-ACP (n-C14:0ACP) → 3-Oxohexadecanoyl-[acyl-carrier protein] + acyl carrier protein + CO2  (cytoplasm)
   Genes: ((Pantoea_agglomerans_MP2__.RAST.CDS.1625 or Pantoea_agglomerans_MP2__.RAST.CDS.25) and Pantoea_agglomerans_MP2__.RAST.CDS.1621) or Pantoea_agglomerans_MP2__.RAST.CDS.2906

30. 3-oxoacyl-[acyl-carrier-protein] reductase (n-C16:0), EC 1.1.1.100
   3-Oxohexadecanoyl-[acyl-carrier protein] + H+ + NADPH ⇌ R-3-hydroxypalmitoyl-[acyl-carrier protein] + NADP+  (cytoplasm)
   Genes: Pantoea_agglomerans_MP2__.RAST.CDS.738 or Pantoea_agglomerans_MP2__.RAST.CDS.870 or Pantoea_agglomerans_MP2__.RAST.CDS.1807 or Pantoea_agglomerans_MP2__.RAST.CDS.631 or Pantoea_agglomerans_MP2__.RAST.CDS.2053 or Pantoea_agglomerans_MP2__.RAST.CDS.1623

31. 3-oxoacyl-[acyl-carrier-protein] synthase (n-C18:0), EC 2.3.1.41
   H+ + Malonyl-[acyl-carrier protein] + Palmitoyl-ACP (n-C16:0ACP) → 3-Oxooctadecanoyl-[acyl-carrier protein] + acyl carrier protein + CO2  (cytoplasm)
   Genes: (Pantoea_agglomerans_MP2__.RAST.CDS.25 or Pantoea_agglomerans_MP2__.RAST.CDS.1625) and Pantoea_agglomerans_MP2__.RAST.CDS.1621

32. 3-oxoacyl-[acyl-carrier-protein] reductase (n-C18:0), EC 1.1.1.100
   3-Oxooctadecanoyl-[acyl-carrier protein] + H+ + NADPH ⇌ (R)-3-Hydroxyoctadecanoyl-[acyl-carrier protein] + NADP+  (cytoplasm)
   Genes: Pantoea_agglomerans_MP2__.RAST.CDS.738 or Pantoea_agglomerans_MP2__.RAST.CDS.870 or Pantoea_agglomerans_MP2__.RAST.CDS.2053 or Pantoea_agglomerans_MP2__.RAST.CDS.1623 or Pantoea_agglomerans_MP2__.RAST.CDS.1807 or Pantoea_agglomerans_MP2__.RAST.CDS.631

33. 2-methylpropionyl-ACPmalonyl-[acyl-carrier-protein] C-acyltransferase (decarboxylating), EC 2.3.1.41
   2-methylpropionyl-ACP,isobutyryl-ACP + H+ + Malonyl-[acyl-carrier protein] → 4-methyl-3-oxo-pentanoyl-ACP + acyl carrier protein + CO2  (cytoplasm)
   Genes: (Pantoea_agglomerans_MP2__.RAST.CDS.1625 or Pantoea_agglomerans_MP2__.RAST.CDS.25) and Pantoea_agglomerans_MP2__.RAST.CDS.1621

34. 4-methyl-3-oxo-pentanoyl-ACPNADP+ oxidoreductase, EC 1.1.1.100
   4-methyl-3-oxo-pentanoyl-ACP + H+ + NADPH ⇌ 4-methyl-3-hydroxy-pentanoyl-ACP + NADP+  (cytoplasm)
   Genes: Pantoea_agglomerans_MP2__.RAST.CDS.2053 or Pantoea_agglomerans_MP2__.RAST.CDS.1623 or Pantoea_agglomerans_MP2__.RAST.CDS.631 or Pantoea_agglomerans_MP2__.RAST.CDS.1807 or Pantoea_agglomerans_MP2__.RAST.CDS.870 or Pantoea_agglomerans_MP2__.RAST.CDS.738

35. 3-methylbutanoyl-ACPmalonyl-[acyl-carrier-protein] C-acyltransferase (decarboxylating), EC 2.3.1.41
   3-methylbutanoyl-ACP,isovaleryl-ACP + H+ + Malonyl-[acyl-carrier protein] → 5-methyl-3-oxo-hexanoyl-ACP + acyl carrier protein + CO2  (cytoplasm)
   Genes: (Pantoea_agglomerans_MP2__.RAST.CDS.25 or Pantoea_agglomerans_MP2__.RAST.CDS.1625) and Pantoea_agglomerans_MP2__.RAST.CDS.1621

36. 5-methyl-3-oxo-hexanoyl-ACPNADP+ oxidoreductase, EC 1.1.1.100
   5-methyl-3-oxo-hexanoyl-ACP + H+ + NADPH ⇌ 5-methyl-3-hydroxy-hexanoyl-ACP + NADP+  (cytoplasm)
   Genes: Pantoea_agglomerans_MP2__.RAST.CDS.1623 or Pantoea_agglomerans_MP2__.RAST.CDS.2053 or Pantoea_agglomerans_MP2__.RAST.CDS.631 or Pantoea_agglomerans_MP2__.RAST.CDS.1807 or Pantoea_agglomerans_MP2__.RAST.CDS.738 or Pantoea_agglomerans_MP2__.RAST.CDS.870

37. 5-methyl-3-hydroxy-hexanoyl-ACP hydro-lyase, EC 4.2.1.59
   5-methyl-3-hydroxy-hexanoyl-ACP → 5-methyl-trans-hex-2-enoyl-ACP + H2O  (cytoplasm)

38. 5-methyl-trans-hex-2-enoyl-ACPNAD+ oxidoreductase (A-specific), EC 1.3.1.9
   5-methyl-trans-hex-2-enoyl-ACP + H+ + NADH → 5-methyl-hexanoyl-ACP + NAD+  (cytoplasm)
   Genes: Pantoea_agglomerans_MP2__.RAST.CDS.2191

39. 5-methyl-hexanoyl-ACPmalonyl-[acyl-carrier-protein] C-acyltransferase (decarboxylating), EC 2.3.1.41
   5-methyl-hexanoyl-ACP + H+ + Malonyl-[acyl-carrier protein] → 7-methyl-3-oxo-octanoyl-ACP + acyl carrier protein + CO2  (cytoplasm)
   Genes: (Pantoea_agglomerans_MP2__.RAST.CDS.1625 or Pantoea_agglomerans_MP2__.RAST.CDS.25) and Pantoea_agglomerans_MP2__.RAST.CDS.1621

40. 7-methyl-3-oxo-octanoyl-ACPNADP+ oxidoreductase, EC 1.1.1.100
   7-methyl-3-oxo-octanoyl-ACP + H+ + NADPH ⇌ 7-methyl-3-hydroxy-octanoyl-ACP + NADP+  (cytoplasm)
   Genes: Pantoea_agglomerans_MP2__.RAST.CDS.1623 or Pantoea_agglomerans_MP2__.RAST.CDS.2053 or Pantoea_agglomerans_MP2__.RAST.CDS.1807 or Pantoea_agglomerans_MP2__.RAST.CDS.631 or Pantoea_agglomerans_MP2__.RAST.CDS.738 or Pantoea_agglomerans_MP2__.RAST.CDS.870

41. 7-methyl-3-hydroxy-octanoyl-ACP hydro-lyase, EC 4.2.1.59
   7-methyl-3-hydroxy-octanoyl-ACP → 7-methyl-trans-oct-2-enoyl-ACP + H2O  (cytoplasm)

42. 7-methyl-trans-oct-2-enoyl-ACPNAD+ oxidoreductase (A-specific), EC 1.3.1.9
   7-methyl-trans-oct-2-enoyl-ACP + H+ + NADH → 7-methyl-octanoyl-ACP + NAD+  (cytoplasm)
   Genes: Pantoea_agglomerans_MP2__.RAST.CDS.2191

43. 7-methyl-octanoyl-ACPmalonyl-[acyl-carrier-protein] C-acyltransferase (decarboxylating), EC 2.3.1.41
   7-methyl-octanoyl-ACP + H+ + Malonyl-[acyl-carrier protein] → 9-methyl-3-oxo-decanoyl-ACP + acyl carrier protein + CO2  (cytoplasm)
   Genes: Pantoea_agglomerans_MP2__.RAST.CDS.1621 and (Pantoea_agglomerans_MP2__.RAST.CDS.25 or Pantoea_agglomerans_MP2__.RAST.CDS.1625)

44. 9-methyl-3-oxo-decanoyl-ACPNADP+ oxidoreductase, EC 1.1.1.100
   9-methyl-3-oxo-decanoyl-ACP + H+ + NADPH ⇌ 9-methyl-3-hydroxy-decanoyl-ACP + NADP+  (cytoplasm)
   Genes: Pantoea_agglomerans_MP2__.RAST.CDS.631 or Pantoea_agglomerans_MP2__.RAST.CDS.1807 or Pantoea_agglomerans_MP2__.RAST.CDS.2053 or Pantoea_agglomerans_MP2__.RAST.CDS.1623 or Pantoea_agglomerans_MP2__.RAST.CDS.870 or Pantoea_agglomerans_MP2__.RAST.CDS.738

45. 9-methyl-3-hydroxy-decanoyl-ACP hydro-lyase, EC 4.2.1.59
   9-methyl-3-hydroxy-decanoyl-ACP → 9-methyl-trans-dec-2-enoyl-ACP + H2O  (cytoplasm)

46. 9-methyl-trans-dec-2-enoyl-ACPNAD+ oxidoreductase (A-specific), EC 1.3.1.9
   9-methyl-trans-dec-2-enoyl-ACP + H+ + NADH → 9-methyl-decanoyl-ACP + NAD+  (cytoplasm)
   Genes: Pantoea_agglomerans_MP2__.RAST.CDS.2191

47. 9-methyl-decanoyl-ACPmalonyl-[acyl-carrier-protein] C-acyltransferase (decarboxylating), EC 2.3.1.41
   9-methyl-decanoyl-ACP + H+ + Malonyl-[acyl-carrier protein] → 11-methyl-3-oxo-dodecanoyl-ACP + acyl carrier protein + CO2  (cytoplasm)
   Genes: Pantoea_agglomerans_MP2__.RAST.CDS.1621 and (Pantoea_agglomerans_MP2__.RAST.CDS.1625 or Pantoea_agglomerans_MP2__.RAST.CDS.25)

48. 11-methyl-3-oxo-dodecanoyl-ACPNADP+ oxidoreductase, EC 1.1.1.100
   11-methyl-3-oxo-dodecanoyl-ACP + H+ + NADPH ⇌ 11-methyl-3-hydroxy-dodecanoyl-ACP + NADP+  (cytoplasm)
   Genes: Pantoea_agglomerans_MP2__.RAST.CDS.870 or Pantoea_agglomerans_MP2__.RAST.CDS.738 or Pantoea_agglomerans_MP2__.RAST.CDS.631 or Pantoea_agglomerans_MP2__.RAST.CDS.1807 or Pantoea_agglomerans_MP2__.RAST.CDS.1623 or Pantoea_agglomerans_MP2__.RAST.CDS.2053

49. 11-methyl-3-hydroxy-dodecanoyl-ACP hydro-lyase, EC 4.2.1.59
   11-methyl-3-hydroxy-dodecanoyl-ACP → 11-methyl-trans-dodec-2-enoyl-ACP + H2O  (cytoplasm)

50. 11-methyl-trans-dodec-2-enoyl-ACPNAD+ oxidoreductase (A-specific), EC 1.3.1.9
   11-methyl-trans-dodec-2-enoyl-ACP + H+ + NADH → 11-methyl-dodecanoyl-ACP + NAD+  (cytoplasm)
   Genes: Pantoea_agglomerans_MP2__.RAST.CDS.2191

51. 4-methyl-3-oxo-hexanoyl-ACPmalonyl-[acyl-carrier-protein] C-acyltransferase (decarboxylating), EC 2.3.1.41
   2-methylbutanoyl-ACP,2-methylbutyryl-ACP + H+ + Malonyl-[acyl-carrier protein] → 4-methyl-3-oxo-hexanoyl-ACP + acyl carrier protein + CO2  (cytoplasm)
   Genes: Pantoea_agglomerans_MP2__.RAST.CDS.1621 and (Pantoea_agglomerans_MP2__.RAST.CDS.25 or Pantoea_agglomerans_MP2__.RAST.CDS.1625)

52. 4-methyl-3-oxo-hexanoyl-ACPNADP+ oxidoreductase, EC 1.1.1.100
   4-methyl-3-oxo-hexanoyl-ACP + H+ + NADPH ⇌ 4-methyl-3-hydroxy-hexanoyl-ACP + NADP+  (cytoplasm)
   Genes: Pantoea_agglomerans_MP2__.RAST.CDS.738 or Pantoea_agglomerans_MP2__.RAST.CDS.870 or Pantoea_agglomerans_MP2__.RAST.CDS.631 or Pantoea_agglomerans_MP2__.RAST.CDS.1807 or Pantoea_agglomerans_MP2__.RAST.CDS.1623 or Pantoea_agglomerans_MP2__.RAST.CDS.2053

53. 4-methyl-3-hydroxy-hexanoyl-ACP hydro-lyase, EC 4.2.1.59
   4-methyl-3-hydroxy-hexanoyl-ACP → 4-methyl-trans-hex-2-enoyl-ACP + H2O  (cytoplasm)

54. 4-methyl-trans-hex-2-enoyl-ACPNAD+ oxidoreductase (A-specific), EC 1.3.1.9
   4-methyl-trans-hex-2-enoyl-ACP + H+ + NADH → 4-methyl-hexanoyl-ACP + NAD+  (cytoplasm)
   Genes: Pantoea_agglomerans_MP2__.RAST.CDS.2191

55. 4-methyl-hexanoyl-ACPmalonyl-[acyl-carrier-protein] C-acyltransferase (decarboxylating), EC 2.3.1.41
   4-methyl-hexanoyl-ACP + H+ + Malonyl-[acyl-carrier protein] → 6-methyl-3-oxo-octanoyl-ACP + acyl carrier protein + CO2  (cytoplasm)
   Genes: (Pantoea_agglomerans_MP2__.RAST.CDS.1625 or Pantoea_agglomerans_MP2__.RAST.CDS.25) and Pantoea_agglomerans_MP2__.RAST.CDS.1621

56. 6-methyl-3-oxo-octanoyl-ACPNADP+ oxidoreductase, EC 1.1.1.100
   6-methyl-3-oxo-octanoyl-ACP + H+ + NADPH ⇌ 6-methyl-3-hydroxy-octanoyl-ACP + NADP+  (cytoplasm)
   Genes: Pantoea_agglomerans_MP2__.RAST.CDS.738 or Pantoea_agglomerans_MP2__.RAST.CDS.870 or Pantoea_agglomerans_MP2__.RAST.CDS.1807 or Pantoea_agglomerans_MP2__.RAST.CDS.631 or Pantoea_agglomerans_MP2__.RAST.CDS.2053 or Pantoea_agglomerans_MP2__.RAST.CDS.1623

57. 6-methyl-3-hydroxy-octanoyl-ACP hydro-lyase, EC 4.2.1.59
   6-methyl-3-hydroxy-octanoyl-ACP → 6-methyl-trans-oct-2-enoyl-ACP + H2O  (cytoplasm)

58. 6-methyl-trans-oct-2-enoyl-ACPNAD+ oxidoreductase (A-specific), EC 1.3.1.9
   6-methyl-trans-oct-2-enoyl-ACP + H+ + NADH → 6-methyl-octanoyl-ACP + NAD+  (cytoplasm)
   Genes: Pantoea_agglomerans_MP2__.RAST.CDS.2191

59. 6-methyl-octanoyl-ACPmalonyl-[acyl-carrier-protein] C-acyltransferase (decarboxylating), EC 2.3.1.41
   6-methyl-octanoyl-ACP + H+ + Malonyl-[acyl-carrier protein] → 8-methyl-3-oxo-decanoyl-ACP + acyl carrier protein + CO2  (cytoplasm)
   Genes: (Pantoea_agglomerans_MP2__.RAST.CDS.1625 or Pantoea_agglomerans_MP2__.RAST.CDS.25) and Pantoea_agglomerans_MP2__.RAST.CDS.1621

60. 8-methyl-3-oxo-decanoyl-ACPNADP+ oxidoreductase, EC 1.1.1.100
   8-methyl-3-oxo-decanoyl-ACP + H+ + NADPH ⇌ 8-methyl-3-hydroxy-decanoyl-ACP + NADP+  (cytoplasm)
   Genes: Pantoea_agglomerans_MP2__.RAST.CDS.631 or Pantoea_agglomerans_MP2__.RAST.CDS.1807 or Pantoea_agglomerans_MP2__.RAST.CDS.1623 or Pantoea_agglomerans_MP2__.RAST.CDS.2053 or Pantoea_agglomerans_MP2__.RAST.CDS.870 or Pantoea_agglomerans_MP2__.RAST.CDS.738

61. 8-methyl-3-hydroxy-decanoyl-ACP hydro-lyase, EC 4.2.1.59
   8-methyl-3-hydroxy-decanoyl-ACP → 8-methyl-trans-dec-2-enoyl-ACP + H2O  (cytoplasm)

62. 8-methyl-trans-dec-2-enoyl-ACPNAD+ oxidoreductase (A-specific), EC 1.3.1.9
   8-methyl-trans-dec-2-enoyl-ACP + H+ + NADH → 8-methyl-decanoyl-ACP + NAD+  (cytoplasm)
   Genes: Pantoea_agglomerans_MP2__.RAST.CDS.2191

63. 8-methyl-decanoyl-ACPmalonyl-[acyl-carrier-protein] C-acyltransferase (decarboxylating), EC 2.3.1.41
   8-methyl-decanoyl-ACP + H+ + Malonyl-[acyl-carrier protein] → 10-methyl-3-oxo-dodecanoyl-ACP + acyl carrier protein + CO2  (cytoplasm)
   Genes: Pantoea_agglomerans_MP2__.RAST.CDS.1621 and (Pantoea_agglomerans_MP2__.RAST.CDS.25 or Pantoea_agglomerans_MP2__.RAST.CDS.1625)

64. 10-methyl-3-oxo-dodecanoyl-ACPNADP+ oxidoreductase, EC 1.1.1.100
   10-methyl-3-oxo-dodecanoyl-ACP + H+ + NADPH ⇌ 10-methyl-3-hydroxy-dodecanoyl-ACP + NADP+  (cytoplasm)
   Genes: Pantoea_agglomerans_MP2__.RAST.CDS.870 or Pantoea_agglomerans_MP2__.RAST.CDS.738 or Pantoea_agglomerans_MP2__.RAST.CDS.631 or Pantoea_agglomerans_MP2__.RAST.CDS.1807 or Pantoea_agglomerans_MP2__.RAST.CDS.1623 or Pantoea_agglomerans_MP2__.RAST.CDS.2053

65. 10-methyl-3-hydroxy-dodecanoyl-ACP hydro-lyase, EC 4.2.1.59
   10-methyl-3-hydroxy-dodecanoyl-ACP → 10-methyl-trans-dodec-2-enoyl-ACP + H2O  (cytoplasm)

66. 10-methyl-trans-dodec-2-enoyl-ACPNAD+ oxidoreductase (A-specific), EC 1.3.1.9
   10-methyl-trans-dodec-2-enoyl-ACP + H+ + NADH → 10-methyl-dodecanoyl-ACP + NAD+  (cytoplasm)
   Genes: Pantoea_agglomerans_MP2__.RAST.CDS.2191

67. 4-methyl-pentanoyl-ACPmalonyl-[acyl-carrier-protein] C-acyltransferase (decarboxylating), EC 2.3.1.41
   4-methyl-pentanoyl-ACP + H+ + Malonyl-[acyl-carrier protein] → 6-methyl-3-oxo-heptanoyl-ACP + acyl carrier protein + CO2  (cytoplasm)
   Genes: (Pantoea_agglomerans_MP2__.RAST.CDS.1625 or Pantoea_agglomerans_MP2__.RAST.CDS.25) and Pantoea_agglomerans_MP2__.RAST.CDS.1621

68. 6-methyl-3-oxo-heptanoyl-ACPNADP+ oxidoreductase, EC 1.1.1.100
   6-methyl-3-oxo-heptanoyl-ACP + H+ + NADPH ⇌ 6-methyl-3-hydroxy-heptanoyl-ACP + NADP+  (cytoplasm)
   Genes: Pantoea_agglomerans_MP2__.RAST.CDS.2053 or Pantoea_agglomerans_MP2__.RAST.CDS.1623 or Pantoea_agglomerans_MP2__.RAST.CDS.1807 or Pantoea_agglomerans_MP2__.RAST.CDS.631 or Pantoea_agglomerans_MP2__.RAST.CDS.738 or Pantoea_agglomerans_MP2__.RAST.CDS.870

69. 3-oxoacyl-[acyl-carrier-protein] synthase (n-C6:0), EC 2.3.1.41
   Butyryl-ACP (n-C4:0ACP) + H+ + Malonyl-[acyl-carrier protein] → 3-Oxohexanoyl-[acyl-carrier protein] + acyl carrier protein + CO2  (cytoplasm)
   Genes: ((Pantoea_agglomerans_MP2__.RAST.CDS.25 or Pantoea_agglomerans_MP2__.RAST.CDS.1625) and Pantoea_agglomerans_MP2__.RAST.CDS.1621) or Pantoea_agglomerans_MP2__.RAST.CDS.2906

70. 3-oxoacyl-[acyl-carrier-protein] reductase (n-C6:0), EC 1.1.1.100
   3-Oxohexanoyl-[acyl-carrier protein] + H+ + NADPH ⇌ (R)-3-Hydroxyhexanoyl-[acyl-carrier protein] + NADP+  (cytoplasm)
   Genes: Pantoea_agglomerans_MP2__.RAST.CDS.870 or Pantoea_agglomerans_MP2__.RAST.CDS.738 or Pantoea_agglomerans_MP2__.RAST.CDS.2053 or Pantoea_agglomerans_MP2__.RAST.CDS.1623 or Pantoea_agglomerans_MP2__.RAST.CDS.1807 or Pantoea_agglomerans_MP2__.RAST.CDS.631

71. 6-methyl-heptanoyl-ACPmalonyl-[acyl-carrier-protein] C-acyltransferase (decarboxylating), EC 2.3.1.41
   6-methyl-heptanoyl-ACP + H+ + Malonyl-[acyl-carrier protein] → 8-methyl-3-oxo-nonanoyl-ACP + acyl carrier protein + CO2  (cytoplasm)
   Genes: Pantoea_agglomerans_MP2__.RAST.CDS.1621 and (Pantoea_agglomerans_MP2__.RAST.CDS.1625 or Pantoea_agglomerans_MP2__.RAST.CDS.25)

72. 8-methyl-3-oxo-nonanoyl-ACPNADP+ oxidoreductase, EC 1.1.1.100
   8-methyl-3-oxo-nonanoyl-ACP + H+ + NADPH ⇌ 8-methyl-3-hydroxy-nonanoyl-ACP + NADP+  (cytoplasm)
   Genes: Pantoea_agglomerans_MP2__.RAST.CDS.870 or Pantoea_agglomerans_MP2__.RAST.CDS.738 or Pantoea_agglomerans_MP2__.RAST.CDS.1807 or Pantoea_agglomerans_MP2__.RAST.CDS.631 or Pantoea_agglomerans_MP2__.RAST.CDS.1623 or Pantoea_agglomerans_MP2__.RAST.CDS.2053

73. 3-oxoacyl-[acyl-carrier-protein] synthase (n-C8:0), EC 2.3.1.41
   H+ + Hexanoyl-ACP (n-C6:0ACP) + Malonyl-[acyl-carrier protein] → 3-Oxooctanoyl-[acyl-carrier protein] + acyl carrier protein + CO2  (cytoplasm)
   Genes: ((Pantoea_agglomerans_MP2__.RAST.CDS.1625 or Pantoea_agglomerans_MP2__.RAST.CDS.25) and Pantoea_agglomerans_MP2__.RAST.CDS.1621) or Pantoea_agglomerans_MP2__.RAST.CDS.2906

74. 3-oxoacyl-[acyl-carrier-protein] reductase (n-C8:0), EC 1.1.1.100
   3-Oxooctanoyl-[acyl-carrier protein] + H+ + NADPH ⇌ (R)-3-Hydroxyoctanoyl-[acyl-carrier protein] + NADP+  (cytoplasm)
   Genes: Pantoea_agglomerans_MP2__.RAST.CDS.870 or Pantoea_agglomerans_MP2__.RAST.CDS.738 or Pantoea_agglomerans_MP2__.RAST.CDS.631 or Pantoea_agglomerans_MP2__.RAST.CDS.1807 or Pantoea_agglomerans_MP2__.RAST.CDS.1623 or Pantoea_agglomerans_MP2__.RAST.CDS.2053

75. 8-methyl-nonanoyl-ACPmalonyl-[acyl-carrier-protein] C-acyltransferase (decarboxylating), EC 2.3.1.41
   8-methyl-nonanoyl-ACP + H+ + Malonyl-[acyl-carrier protein] → 10-methyl-3-oxo-undecanoyl-ACP + acyl carrier protein + CO2  (cytoplasm)
   Genes: Pantoea_agglomerans_MP2__.RAST.CDS.1621 and (Pantoea_agglomerans_MP2__.RAST.CDS.25 or Pantoea_agglomerans_MP2__.RAST.CDS.1625)

76. 10-methyl-3-oxo-undecanoyl-ACPNADP+ oxidoreductase, EC 1.1.1.100
   10-methyl-3-oxo-undecanoyl-ACP + H+ + NADPH ⇌ 10-methyl-3-hydroxy-undecanoyl-ACP + NADP+  (cytoplasm)
   Genes: Pantoea_agglomerans_MP2__.RAST.CDS.1807 or Pantoea_agglomerans_MP2__.RAST.CDS.631 or Pantoea_agglomerans_MP2__.RAST.CDS.2053 or Pantoea_agglomerans_MP2__.RAST.CDS.1623 or Pantoea_agglomerans_MP2__.RAST.CDS.738 or Pantoea_agglomerans_MP2__.RAST.CDS.870

77. beta-ketoacyl-ACP synthase, EC 2.3.1.41
   Acetyl-ACP + H+ + Malonyl-[acyl-carrier protein] → acyl carrier protein + Acetoacetyl-ACP + CO2  (cytoplasm)
   Genes: (Pantoea_agglomerans_MP2__.RAST.CDS.1621 and (Pantoea_agglomerans_MP2__.RAST.CDS.25 or Pantoea_agglomerans_MP2__.RAST.CDS.1625)) or Pantoea_agglomerans_MP2__.RAST.CDS.2906

78. 3-oxoacyl-[acyl-carrier-protein] reductase (n-C4:0), EC 1.1.1.100
   Acetoacetyl-ACP + H+ + NADPH ⇌ (3R)-3-Hydroxyacyl-[acyl-carrier protein] + NADP+  (cytoplasm)
   Genes: Pantoea_agglomerans_MP2__.RAST.CDS.1807 or Pantoea_agglomerans_MP2__.RAST.CDS.631 or Pantoea_agglomerans_MP2__.RAST.CDS.1623 or Pantoea_agglomerans_MP2__.RAST.CDS.2053 or Pantoea_agglomerans_MP2__.RAST.CDS.738 or Pantoea_agglomerans_MP2__.RAST.CDS.870

79. 10-methyl-trans-undec-2-enoyl-ACPNAD+ oxidoreductase (A-specific), EC 1.3.1.9
   10-methyl-trans-undec-2-enoyl-ACP + H+ + NADH → 10-methyl-undecanoyl-ACP + NAD+  (cytoplasm)
   Genes: Pantoea_agglomerans_MP2__.RAST.CDS.2191

80. enoyl-[acyl-carrier-protein] reductase (NADH) (n-C12:0), EC 1.3.1.9
   H+ + NADH + trans-Dodec-2-enoyl-[acyl-carrier protein] → Dodecanoyl-ACP (n-C12:0ACP) + NAD+  (cytoplasm)
   Genes: Pantoea_agglomerans_MP2__.RAST.CDS.2191

81. 12-methyl-trans-tridec-2-enoyl-ACPNAD+ oxidoreductase (A-specific), EC 1.3.1.9
   12-methyl-trans-tridec-2-enoyl-ACP + H+ + NADH → 12-methyl-tridecanoyl-ACP + NAD+  (cytoplasm)
   Genes: Pantoea_agglomerans_MP2__.RAST.CDS.2191

82. enoyl-[acyl-carrier-protein] reductase (NADH) (n-C14:0), EC 1.3.1.9
   H+ + NADH + trans-Tetradec-2-enoyl-[acyl-carrier protein] → Myristoyl-ACP (n-C14:0ACP) + NAD+  (cytoplasm)
   Genes: Pantoea_agglomerans_MP2__.RAST.CDS.2191

83. 14-methyl-trans-pentadec-2-enoyl-ACPNAD+ oxidoreductase (A-specific), EC 1.3.1.9
   14-methyl-trans-pentadec-2-enoyl-ACP + H+ + NADH → 14-methyl-pentadecanoyl-ACP + NAD+  (cytoplasm)
   Genes: Pantoea_agglomerans_MP2__.RAST.CDS.2191

84. enoyl-[acyl-carrier-protein] reductase (NADH) (n-C16:0), EC 1.3.1.9
   H+ + NADH + trans-Hexadec-2-enoyl-[acyl-carrier protein] → NAD+ + Palmitoyl-ACP (n-C16:0ACP)  (cytoplasm)
   Genes: Pantoea_agglomerans_MP2__.RAST.CDS.2191

85. enoyl-[acyl-carrier-protein] reductase (NADH) (n-C18:0), EC 1.3.1.9
   H+ + NADH + trans-octadec-2-enoyl-[acyl-carrier protein] → NAD+ + Octadecanoyl-ACP (n-C18:0ACP)  (cytoplasm)
   Genes: Pantoea_agglomerans_MP2__.RAST.CDS.2191

86. enoyl-[acyl-carrier-protein] reductase (NADH) (n-C4:0), EC 1.3.1.9
   But-2-enoyl-[acyl-carrier protein] + H+ + NADH → Butyryl-ACP (n-C4:0ACP) + NAD+  (cytoplasm)
   Genes: Pantoea_agglomerans_MP2__.RAST.CDS.2191

87. 4-methyl-trans-pent-2-enoyl-ACPNAD+ oxidoreductase (A-specific), EC 1.3.1.9
   4-methyl-trans-pent-2-enoyl-ACP + H+ + NADH → 4-methyl-pentanoyl-ACP + NAD+  (cytoplasm)
   Genes: Pantoea_agglomerans_MP2__.RAST.CDS.2191

88. enoyl-[acyl-carrier-protein] reductase (NADH) (n-C6:0), EC 1.3.1.9
   H+ + NADH + trans-Hex-2-enoyl-[acyl-carrier protein] → Hexanoyl-ACP (n-C6:0ACP) + NAD+  (cytoplasm)
   Genes: Pantoea_agglomerans_MP2__.RAST.CDS.2191

89. 6-methyl-trans-hept-2-enoyl-ACPNAD+ oxidoreductase (A-specific), EC 1.3.1.9
   6-methyl-trans-hept-2-enoyl-ACP + H+ + NADH → 6-methyl-heptanoyl-ACP + NAD+  (cytoplasm)
   Genes: Pantoea_agglomerans_MP2__.RAST.CDS.2191

90. enoyl-[acyl-carrier-protein] reductase (NADH) (n-C8:0), EC 1.3.1.9
   H+ + NADH + trans-Oct-2-enoyl-[acyl-carrier protein] → NAD+ + Octanoyl-ACP (n-C8:0ACP)  (cytoplasm)
   Genes: Pantoea_agglomerans_MP2__.RAST.CDS.2191

91. 8-methyl-trans-non-2-enoyl-ACPNAD+ oxidoreductase (A-specific), EC 1.3.1.9
   8-methyl-trans-non-2-enoyl-ACP + H+ + NADH → 8-methyl-nonanoyl-ACP + NAD+  (cytoplasm)
   Genes: Pantoea_agglomerans_MP2__.RAST.CDS.2191

92. 3-hydroxyacyl-CoA dehydratase (3-hydroxyisobutyryl-CoA), EC 4.2.1.17
   2-Methylprop-2-enoyl-CoA + H2O → (S)-3-Hydroxyisobutyryl-CoA  (cytoplasm)
   Genes: Pantoea_agglomerans_MP2__.RAST.CDS.4187 or Pantoea_agglomerans_MP2__.RAST.CDS.2916

93. 2-Methylprop-2-enoyl-CoA (2-Methylbut-2-enoyl-CoA), EC 4.2.1.17
   2-methylcrotonoyl-CoA(4-) + H2O ⇌ (2S,3S)-3-hydroxy-2-methylbutanoyl-CoA(4-)  (cytoplasm)
   Genes: Pantoea_agglomerans_MP2__.RAST.CDS.2916 or Pantoea_agglomerans_MP2__.RAST.CDS.4187

94. 3-hydroxyacyl-CoA dehydrogenase (2-Methylacetoacetyl-CoA), EC 1.1.1.35
   (2S,3S)-3-hydroxy-2-methylbutanoyl-CoA(4-) + NAD+ ⇌ 2-methylacetoacetyl-CoA(4-) + H+ + NADH  (cytoplasm)
   Genes: (Pantoea_agglomerans_MP2__.RAST.CDS.4187 or Pantoea_agglomerans_MP2__.RAST.CDS.2916) and unknown gene

95. Fatty-Acid- Coenzyme A Ligase (Tetradecanoate), EC 6.2.1.3
   ATP + CoA + tetradecanoate (n-C14:0) → AMP + Diphosphate + Tetradecanoyl-CoA (n-C14:0CoA)  (cytoplasm)
   Genes: Pantoea_agglomerans_MP2__.RAST.CDS.2310

96. C160 Fatty Acid Activation, EC 6.2.1.3
   ATP + CoA + Hexadecanoate (n-C16:0) → AMP + Palmitoyl-CoA (n-C16:0CoA) + Diphosphate  (cytoplasm)
   Genes: Pantoea_agglomerans_MP2__.RAST.CDS.2310

97. Fatty-Acid- Coenzyme A Ligase (Hexadecenoate)
   ATP + CoA + Hexadecenoate (n-C16:1) ⇌ AMP + Hexadecenoyl-CoA (n-C16:1CoA) + Diphosphate  (cytoplasm)
   Genes: Pantoea_agglomerans_MP2__.RAST.CDS.2310

98. C180 Fatty Acid Activation, EC 6.2.1.3
   ATP + CoA + octadecanoate (n-C18:0) → AMP + Diphosphate + Stearoyl-CoA (n-C18:0CoA)  (cytoplasm)
   Genes: Pantoea_agglomerans_MP2__.RAST.CDS.2310

99. C181 Fatty Acid Activation, EC 6.2.1.3
   ATP + CoA + octadecenoate (n-C18:1) → AMP + Octadecenoyl-CoA (n-C18:1CoA) + Diphosphate  (cytoplasm)
   Genes: Pantoea_agglomerans_MP2__.RAST.CDS.2310

100. fatty-acid--CoA ligase (ANTEISO15), EC 6.2.1.3
   ATP + CoA + Fatty acid (Anteiso-C15:0) ⇌ fa4coa,Anteiso-C15:0 CoA Anteisopentadecanoyl-CoA + AMP + Diphosphate  (cytoplasm)
   Genes: Pantoea_agglomerans_MP2__.RAST.CDS.2310

101. fatty-acid--CoA ligase (ANTEISO17), EC 6.2.1.3
   ATP + CoA + Fatty acid (Anteiso-C17:0) ⇌ fa12coa,Anteiso-C17:0 CoA Anteisoheptadecanoyl-CoA + AMP + Diphosphate  (cytoplasm)
   Genes: Pantoea_agglomerans_MP2__.RAST.CDS.2310

102. fatty-acid--CoA ligase (ISO14), EC 6.2.1.3
   ATP + CoA + Fatty acid (Iso-C14:0) ⇌ AMP + fa1coa,Iso-C14:0 CoA Isotetradecanoyl-CoA + Diphosphate  (cytoplasm)
   Genes: Pantoea_agglomerans_MP2__.RAST.CDS.2310

103. fatty-acid--CoA ligase (ISO15), EC 6.2.1.3
   ATP + CoA + Fatty acid (Iso-C15:0) ⇌ AMP + fa3coa,Iso-C15:0 CoA Isopentadecanoyl-CoA + Diphosphate  (cytoplasm)
   Genes: Pantoea_agglomerans_MP2__.RAST.CDS.2310

104. fatty-acid--CoA ligase (ISO16), EC 6.2.1.3
   ATP + CoA + Fatty acid (iso-C16:0) ⇌ AMP + fa6coa,Iso-C16:0 CoA Isohexadecanoyl-CoA + Diphosphate  (cytoplasm)
   Genes: Pantoea_agglomerans_MP2__.RAST.CDS.2310

105. fatty-acid--CoA ligase (ISO17), EC 6.2.1.3
   ATP + CoA + Fatty acid (Iso-C17:0) ⇌ AMP + fa11coa, Iso-C17:0 CoA Isoheptadecanoyl-CoA + Diphosphate  (cytoplasm)
   Genes: Pantoea_agglomerans_MP2__.RAST.CDS.2310

106. 3-hydroxyacyl-CoA dehydrogenase (acetoacetyl-CoA), EC 1.1.1.35
   Acetoacetyl-CoA + H+ + NADH ⇌ (S)-3-hydroxybutanoyl-CoA(4-) + NAD+  (cytoplasm)
   Genes: unknown gene and (Pantoea_agglomerans_MP2__.RAST.CDS.4187 or Pantoea_agglomerans_MP2__.RAST.CDS.2916)

107. 3-hydroxyacyl-CoA dehydratase (3-hydroxybutanoyl-CoA), EC 4.2.1.17
   (S)-3-hydroxybutanoyl-CoA(4-) ⇌ crotonoyl-CoA(4-) + H2O  (cytoplasm)
   Genes: Pantoea_agglomerans_MP2__.RAST.CDS.2916 or Pantoea_agglomerans_MP2__.RAST.CDS.4187

108. 3-hydroxyacyl-CoA dehydrogenase (3-oxohexanoyl-CoA), EC 1.1.1.35
   3-Oxohexanoyl-CoA + H+ + NADH ⇌ (S)-3-Hydroxyhexanoyl-CoA + NAD+  (cytoplasm)
   Genes: unknown gene and (Pantoea_agglomerans_MP2__.RAST.CDS.4187 or Pantoea_agglomerans_MP2__.RAST.CDS.2916)

109. 3-hydroxyacyl-CoA dehydrogenase (3-oxooctanoyl-CoA), EC 1.1.1.35
   3-Oxooctanoyl-CoA + H+ + NADH ⇌ (S)-3-Hydroxyoctanoyl-CoA + NAD+  (cytoplasm)
   Genes: (Pantoea_agglomerans_MP2__.RAST.CDS.2916 or Pantoea_agglomerans_MP2__.RAST.CDS.4187) and unknown gene

110. 3-hydroxyacyl-CoA dehydratase (3-hydroxyoctanoyl-CoA), EC 4.2.1.17
   (S)-3-Hydroxyoctanoyl-CoA ⇌ H2O + trans-Oct-2-enoyl-CoA  (cytoplasm)
   Genes: Pantoea_agglomerans_MP2__.RAST.CDS.4187 or Pantoea_agglomerans_MP2__.RAST.CDS.2916

111. 3-hydroxyacyl-CoA dehydrogenase (3-oxodecanoyl-CoA), EC 1.1.1.35
   3-Oxodecanoyl-CoA + H+ + NADH ⇌ (S)-3-Hydroxydecanoyl-CoA + NAD+  (cytoplasm)
   Genes: (Pantoea_agglomerans_MP2__.RAST.CDS.2916 or Pantoea_agglomerans_MP2__.RAST.CDS.4187) and unknown gene

112. 3-hydroxyacyl-CoA dehydratase (3-hydroxydecanoyl-CoA), EC 4.2.1.17
   (S)-3-Hydroxydecanoyl-CoA ⇌ trans-Dec-2-enoyl-CoA + H2O  (cytoplasm)
   Genes: Pantoea_agglomerans_MP2__.RAST.CDS.2916 or Pantoea_agglomerans_MP2__.RAST.CDS.4187

113. 3-hydroxyacyl-CoA dehydrogenase (3-oxododecanoyl-CoA), EC 1.1.1.35
   3-Oxododecanoyl-CoA + H+ + NADH ⇌ (S)-3-Hydroxydodecanoyl-CoA + NAD+  (cytoplasm)
   Genes: unknown gene and (Pantoea_agglomerans_MP2__.RAST.CDS.4187 or Pantoea_agglomerans_MP2__.RAST.CDS.2916)

114. 3-hydroxyacyl-CoA dehydratase (3-hydroxydodecanoyl-CoA), EC 4.2.1.17
   (S)-3-Hydroxydodecanoyl-CoA ⇌ trans-Dodec-2-enoyl-CoA + H2O  (cytoplasm)
   Genes: Pantoea_agglomerans_MP2__.RAST.CDS.2916 or Pantoea_agglomerans_MP2__.RAST.CDS.4187

115. 3-hydroxyacyl-CoA dehydrogenase (3-oxotetradecanoyl-CoA), EC 1.1.1.35
   3-Oxotetradecanoyl-CoA + H+ + NADH ⇌ (S)-3-Hydroxytetradecanoyl-CoA + NAD+  (cytoplasm)
   Genes: (Pantoea_agglomerans_MP2__.RAST.CDS.4187 or Pantoea_agglomerans_MP2__.RAST.CDS.2916) and unknown gene

116. 3-hydroxyacyl-CoA dehydratase (3-hydroxytetradecanoyl-CoA), EC 4.2.1.17
   (S)-3-Hydroxytetradecanoyl-CoA ⇌ H2O + trans-Tetradec-2-enoyl-CoA  (cytoplasm)
   Genes: Pantoea_agglomerans_MP2__.RAST.CDS.2916 or Pantoea_agglomerans_MP2__.RAST.CDS.4187

117. 3-hydroxyacyl-CoA dehydrogenase (3-oxohexadecanoyl-CoA), EC 1.1.1.35
   3-oxopalmitoyl-CoA(4-) + H+ + NADH ⇌ (S)-3-Hydroxyhexadecanoyl-CoA + NAD+  (cytoplasm)
   Genes: unknown gene and (Pantoea_agglomerans_MP2__.RAST.CDS.2916 or Pantoea_agglomerans_MP2__.RAST.CDS.4187)

118. 3-hydroxyacyl-CoA dehydratase (3-hydroxyhexadecanoyl-CoA), EC 4.2.1.17
   (S)-3-Hydroxyhexadecanoyl-CoA ⇌ H2O + trans-Hexadec-2-enoyl-CoA  (cytoplasm)
   Genes: Pantoea_agglomerans_MP2__.RAST.CDS.2916 or Pantoea_agglomerans_MP2__.RAST.CDS.4187

119. 3-hydroxyadipyl-CoA dehydrogenase (NADH), EC 1.1.1.35
   (3S)-3-Hydroxyadipyl-CoA + NAD+ → H+ + NADH + 3-Oxoadipyl-CoA  (cytoplasm)
   Genes: unknown gene and (Pantoea_agglomerans_MP2__.RAST.CDS.4187 or Pantoea_agglomerans_MP2__.RAST.CDS.2916)

Genes: Pantoea_agglomerans_MP2__.RAST.CDS.738, Pantoea_agglomerans_MP2__.RAST.CDS.870, Pantoea_agglomerans_MP2__.RAST.CDS.1623, Pantoea_agglomerans_MP2__.RAST.CDS.2053, Pantoea_agglomerans_MP2__.RAST.CDS.631, Pantoea_agglomerans_MP2__.RAST.CDS.1807, Pantoea_agglomerans_MP2__.RAST.CDS.1621, Pantoea_agglomerans_MP2__.RAST.CDS.25, Pantoea_agglomerans_MP2__.RAST.CDS.1625, Pantoea_agglomerans_MP2__.RAST.CDS.2906, Pantoea_agglomerans_MP2__.RAST.CDS.2191, Pantoea_agglomerans_MP2__.RAST.CDS.2916, Pantoea_agglomerans_MP2__.RAST.CDS.4187, Pantoea_agglomerans_MP2__.RAST.CDS.2310

Subsystem: Fatty acid synthesis